Steroid biosynthesis in Meyerozyma guilliermondii (strain ATCC 6260 / CBS 566 / DSM 6381 / JCM 1539 / NBRC 10279 / NRRL Y-324)
Subsystem of Path2Models BMID000000141588, a genome-scale metabolic model of Meyerozyma guilliermondii (strain ATCC 6260 / CBS 566 / DSM 6381 / JCM 1539 / NBRC 10279 / NRRL Y-324). It holds 18 reactions and 16 genes.
The model assigns no subsystems; reactions are grouped by the KEGG pathway of their KEGG reaction, so a group may be only a fragment of its pathway. Arrows are two-way because the pipeline did not curate directions.

1. ergosterol:NADP+ Delta24(24(1))-oxidoreductase, EC 1.3.1.71
   H(+) + ergosta-5,7,22,24(28)-tetraen-3beta-ol + NADPH <-> NADP(+) + ergosterol  (intracellular)
   Genes: ERG4 [PGUG_03519]

2. R07506
   H(+) + ergosta-5,7,22,24(28)-tetraen-3beta-ol + NADPH <-> NADP(+) + ergosta-5,7,24(28)-trien-3beta-ol  (intracellular)
   Genes: ERG5 [PGUG_05085]

3. sterol,NADPH:oxygen oxidoreductase (14-methyl cleaving), EC 1.14.13.70
   4 H2O + formate + 3 NADP(+) + 4α-methyl-5α-ergosta-8,14,24(28)-trien-3β-ol <-> 2 H(+) + obtusifoliol + 3 dioxygen + 3 NADPH  (intracellular)
   Genes: ERG11 [PGUG_03415]

4. R07509, EC 1.14.13.72
   4 H2O + 4α-carboxy-4β-methyl-5α-cholesta-8,24-dien-3β-ol + 3 NADP(+) <-> 2 H(+) + 3 dioxygen + 3 NADPH + 14-demethyllanosterol  (intracellular)
   Genes: ERG25 [PGUG_01908] or ERG251 [PGUG_05253]

5. 4,4-dimethyl-5a-cholesta-8,24-dien-3b-ol:NADP+ D14-oxidoreductase, EC 1.3.1.70
   H(+) + 4,4-dimethyl-5alpha-cholesta-8,14,24-trien-3beta-ol + NADPH <-> NADP(+) + 14-demethyllanosterol  (intracellular)
   Genes: ERG24 [PGUG_02536] or PGUG_04548

6. R07483, EC 1.3.1.70
   H(+) + NADPH + 4α-methyl-5α-ergosta-8,14,24(28)-trien-3β-ol <-> NADP(+) + 4α-methyl-5α-ergosta-8,24-dien-3β-ol  (intracellular)
   Genes: ERG24 [PGUG_02536] or PGUG_04548

7. R07494, EC 1.1.1.170
   CO(2) + 3-dehydro-4-methylzymosterol + NADPH <-> 4α-carboxy-4β-methyl-5α-cholesta-8,24-dien-3β-ol + NADP(+)  (intracellular)
   Genes: ERG26 [PGUG_05873]

8. Lanosterol,NADPH:oxygen oxidoreductase (14-methyl cleaving), EC 1.14.13.70
   2 H(+) + 3 dioxygen + lanosterol + 3 NADPH <-> 4,4-dimethyl-5alpha-cholesta-8,14,24-trien-3beta-ol + 4 H2O + formate + 3 NADP(+)  (intracellular)
   Genes: ERG11 [PGUG_03415]

9. 4alpha-methylzymosterol:NADP+ 3-oxidoreductase, EC 1.1.1.270
   H(+) + 3-dehydro-4-methylzymosterol + NADPH <-> 4alpha-methylzymosterol + NADP(+)  (intracellular)
   Genes: ERG27 [PGUG_05066]

10. presqualene-diphosphate diphosphate-lyase (reducing, squalene-forming), EC 1.3.1.-, 1.3.1.96, 2.5.1.21
   H(+) + presqualene diphosphate + NADPH <-> diphosphate(3-) + squalene + NADP(+)  (intracellular)
   Genes: ERG9 [PGUG_05132]

11. squalene,NADPH:oxygen oxidoreductase (2,3-epoxidizing), EC 1.14.13.132, 1.14.99.7
   H(+) + squalene + dioxygen + NADPH <-> (S)-2,3-epoxysqualene + H2O + NADP(+)  (intracellular)
   Genes: ERG1 [PGUG_04402]

12. (S)-2,3-Epoxysqualene mutase (cyclizing, lanosterol-forming), EC 5.4.99.7
   (S)-2,3-epoxysqualene <-> lanosterol  (intracellular)
   Genes: ERG7 [PGUG_05319]

13. farnesyl-diphosphate:farnesyl-diphosphate farnesyltransferase, EC 2.5.1.-, 2.5.1.103, 2.5.1.21, 2.5.1.96
   2 Farnesyl diphosphate <-> diphosphate(3-) + presqualene diphosphate  (intracellular)
   Genes: ERG9 [PGUG_05132]

14. R07497
   fecosterol <-> episterol  (intracellular)
   Genes: ERG2 [PGUG_04696]

15. R07481, EC 2.1.1.41
   H(+) + S-adenosyl-L-homocysteine + 24-methylenecycloartanol <-> cycloartenol + S-adenosyl-L-methionine  (intracellular)
   Genes: ERG6 [PGUG_00661]

16. S-Adenosyl-L-methionine:zymosterol C-methyltransferase, EC 2.1.1.41
   H(+) + fecosterol + S-adenosyl-L-homocysteine <-> S-adenosyl-L-methionine + zymosterol  (intracellular)
   Genes: ERG6 [PGUG_00661]

17. cholesterol ester acylhydrolase, EC 3.1.1.13
   H2O + cholesterol ester <-> cholesterol + fatty acid anion  (intracellular)
   Genes: PGUG_02614

18. Acyl-CoA:cholesterol O-acyltransferase, EC 2.3.1.26
   cholesterol + acyl-CoA <-> CoA + cholesterol ester  (intracellular)
   Genes: ARE2 [PGUG_00464]

Genes: ERG4, ERG5, ERG2, ERG11, ERG24, PGUG_04548, ERG6, ERG7, ERG26, ERG25, ERG251, ERG27, PGUG_02614, ARE2, ERG9, ERG1